A KEGG organism pathway
Organism: Methanofollis aquaemaris (Prokaryotes > Archaea > Methanobacteriota > Methanofollis)
Derived from the reference map by orthology, which does not show that the pathway is active here.

## Reaction sequence 1
Step 1: Phosphoenolpyruvate + CO2 => Oxaloacetate. Orthophosphate + Oxaloacetate <=> H2O + Phosphoenolpyruvate + CO2 (R00345, EC 4.1.1.31). Catalysed by phosphoenolpyruvate carboxylase: RJ40_09525.
Step 2: Oxaloacetate <=> (S)-Malate. (S)-Malate + NAD+ <=> Oxaloacetate + NADH + H+ (R00342, EC 1.1.1.37). Catalysed by malate dehydrogenase: RJ40_07735, RJ40_11410.

## Further reactions
  Pyruvate <=> Acetyl-CoA. 2 Reduced ferredoxin + Acetyl-CoA + CO2 + 2 H+ <=> 2 Oxidized ferredoxin + Pyruvate + CoA (R01196, EC 1.2.7.1, 1.2.7.11). Catalysed by pyruvate ferredoxin oxidoreductase alpha subunit: porA (RJ40_10880), porA (RJ40_07295); pyruvate ferredoxin oxidoreductase beta subunit: RJ40_07290, RJ40_10885; pyruvate ferredoxin oxidoreductase delta subunit: RJ40_07305, RJ40_10875; pyruvate ferredoxin oxidoreductase gamma subunit: RJ40_10870; 2-oxoglutarate/2-oxoacid ferredoxin oxidoreductase subunit alpha: RJ40_11675, RJ40_04455; 2-oxoglutarate/2-oxoacid ferredoxin oxidoreductase subunit beta: RJ40_04460, RJ40_11670; 2-oxoisovalerate/pyruvate ferredoxin oxidoreductase gamma subunit: RJ40_07300.
  Enzyme N6-(dihydrolipoyl)lysine <=> Enzyme N6-(lipoyl)lysine. Enzyme N6-(dihydrolipoyl)lysine + NAD+ <=> Enzyme N6-(lipoyl)lysine + NADH + H+ (R07618, EC 1.8.1.4). Catalysed by dihydrolipoyl dehydrogenase: RJ40_09140.
  Pyruvate <=> Phosphoenolpyruvate. ATP + Pyruvate + H2O <=> AMP + Phosphoenolpyruvate + Orthophosphate (R00199, EC 2.7.9.2). Catalysed by pyruvate, water dikinase: RJ40_09390.
  Acetyl phosphate => Acetate. Acetyl phosphate + H2O <=> Acetate + Orthophosphate (R00317, EC 3.6.1.7). Catalysed by acylphosphatase: RJ40_08305, RJ40_11210.
  Acetate <=> Acetyl adenylate. ATP + Acetate <=> Diphosphate + Acetyl adenylate (R00316, EC 6.2.1.1). Catalysed by acetyl-CoA synthetase: RJ40_01265, RJ40_01270, acs (RJ40_03495), acs (RJ40_08345).
  Acetyl adenylate <=> Acetyl-CoA. Acetyl adenylate + CoA <=> AMP + Acetyl-CoA (R00236, EC 6.2.1.1). Catalysed by acetyl-CoA synthetase: RJ40_01265, RJ40_01270, acs.
  Acetyl-CoA => Acetoacetyl-CoA. 2 Acetyl-CoA <=> CoA + Acetoacetyl-CoA (R00238, EC 2.3.1.9). Catalysed by acetyl-CoA C-acetyltransferase: RJ40_08450.
  Acetyl-CoA => (R)-2-Hydroxybutane-1,2,4-tricarboxylate. Acetyl-CoA + H2O + 2-Oxoglutarate <=> (R)-2-Hydroxybutane-1,2,4-tricarboxylate + CoA (R00271, EC 2.3.3.14). Catalysed by methanogen homocitrate synthase: aksA (RJ40_05985).
  (S)-Malate <=> Pyruvate. (S)-Malate + NAD+ <=> Pyruvate + CO2 + NADH + H+ (R00214, EC 1.1.1.38). Catalysed by malate dehydrogenase (oxaloacetate-decarboxylating): RJ40_02305.
  Pyruvate => Oxaloacetate. ATP + Pyruvate + HCO3- <=> ADP + Orthophosphate + Oxaloacetate (R00344, EC 6.4.1.1). Catalysed by pyruvate carboxylase subunit A: RJ40_00675; pyruvate carboxylase subunit B: oadA (RJ40_00670).
  Acetyl-CoA => alpha-Isopropylmalate. alpha-Isopropylmalate + CoA <=> Acetyl-CoA + 3-Methyl-2-oxobutanoic acid + H2O (R01213, EC 2.3.3.13). Catalysed by 2-isopropylmalate synthase: RJ40_10205.
  (S)-Malate <=> Fumarate. (S)-Malate <=> Fumarate + H2O (R01082, EC 4.2.1.2). Catalysed by fumarate hydratase subunit alpha: RJ40_11690; fumarate hydratase subunit beta: RJ40_11685.
  Ethanol <=> Acetaldehyde. Ethanol + NAD+ <=> Acetaldehyde + NADH + H+ (R00754, EC 1.1.1.1). Catalysed by alcohol dehydrogenase: RJ40_08525, RJ40_08560.
  (R)-S-Lactoylglutathione => (R)-Lactate. (R)-S-Lactoylglutathione + H2O <=> Glutathione + (R)-Lactate (R01736, EC 3.1.2.6). Catalysed by hydroxyacylglutathione hydrolase: RJ40_01840.

## Compounds on the reference map, across all species
Pyruvate; Acetyl-CoA; Acetate; Oxaloacetate; Succinate; Formate; Thiamin diphosphate; Phosphoenolpyruvate; Malonyl-CoA; Acetaldehyde; Fumarate; (S)-Malate; (S)-Lactate; Acetyl phosphate; (R)-Lactate; Acetoacetyl-CoA; (S)-Lactaldehyde; Ethanol; Methylglyoxal; (R)-Lactaldehyde; (R)-2-Hydroxybutane-1,2,4-tricarboxylate; (R)-2-Ethylmalate; alpha-Isopropylmalate; Acetylenedicarboxylate; (R)-S-Lactoylglutathione; 2-Hydroxyethylenedicarboxylate; 2-(alpha-Hydroxyethyl)thiamine diphosphate; Acetyl adenylate; 2-Propylmalate; Enzyme N6-(lipoyl)lysine; Enzyme N6-(dihydrolipoyl)lysine; [Dihydrolipoyllysine-residue acetyltransferase] S-acetyldihydrolipoyllysine

The pathway described above: Pyruvate metabolism - Methanofollis aquaemaris
KEGG pathway maqe00620
Class: Metabolism > Carbohydrate metabolism

## Modules complete in this genome
  CAM (Crassulacean acid metabolism), dark (M00168)
  Pyruvate oxidation, pyruvate => acetyl-CoA (M00307)

## Related pathways
  Glycolysis / Gluconeogenesis; Citrate cycle (TCA cycle); Fatty acid biosynthesis; Alanine, aspartate and glutamate metabolism; Glycine, serine and threonine metabolism; Valine, leucine and isoleucine biosynthesis; Lysine biosynthesis; Glyoxylate and dicarboxylate metabolism; Propanoate metabolism; Butanoate metabolism; Nicotinate and nicotinamide metabolism
